Cell cycle - Caulobacter - Sphingomonas qomolangmaensis
KEGG pathway sqo04112
Organism: Sphingomonas qomolangmaensis (Prokaryotes > Bacteria > Alphaproteobacteria > Sphingomonas)
Projected from a reference pathway through KEGG orthologs, so not all of it need apply to this organism.
Class: Cellular Processes > Cell growth and death

Interactions and regulation (reference wiring, genes placed by orthology)
- Key: -> activation, -| inhibition, => induced expression, =| repressed expression, --- binding, -+- dissociation, ..> indirect effect, -/- lost interaction, ... state change.
- dnaA => NMP03_00505 [dnaB]
- lon -| NMP03_14895 [ccrM]
- the complex of NMP03_02960 [clpP] + clpX -| NMP03_00245 [ctrA]
- the complex of NMP03_02960 [clpP] + clpX -| NMP03_00325 [cpdR]
- NMP03_00245 [ctrA] => NMP03_09770 [divK]; ftsZ; ftsA; NMP03_00670 [ftsW]; NMP03_00675 [murG]; NMP03_14895 [ccrM]; NMP03_08570 [flp]/NMP03_08575 [flp]
- NMP03_09770 [divK] -| NMP03_03885 [cckA]
- NMP03_03885 [cckA] -> NMP03_05435 [chpT] (phosphorylation)
- NMP03_05435 [chpT] -> NMP03_00245 [ctrA] (phosphorylation)
- NMP03_05435 [chpT] -| NMP03_00325 [cpdR] (phosphorylation)

Genes
- lon (NMP03_02990): endopeptidase La [K01338; EC 3.4.21.53]
- NMP03_02960: ATP-dependent Clp protease proteolytic subunit [K01358; EC 3.4.21.92]
- dnaA (NMP03_01980): chromosomal replication initiator protein DnaA [K02313]
- NMP03_00505: replicative DNA helicase [K02314; EC 5.6.2.3]
- NMP03_00675: UDP-N-acetylglucosamine--N-acetylmuramyl-(pentapeptide) pyrophosphoryl-undecaprenol N-acetylglucosamine transferase [K02563; EC 2.4.1.227]
- NMP03_08570: Flp family type IVb pilin [K02651]
- NMP03_08575: Flp family type IVb pilin [K02651]
- ftsZ (NMP03_00705): cell division protein FtsZ [K03531]
- clpX (NMP03_02965): ATP-dependent Clp protease ATP-binding subunit ClpX [K03544]
- NMP03_00670: putative lipid II flippase FtsW [K03588; EC 2.4.99.28]
- ftsA (NMP03_00700): cell division protein FtsA [K03590]
- NMP03_09770: response regulator [K11443]
- rseP (NMP03_04160): RIP metalloprotease RseP [K11749; EC 3.4.24.-]
- NMP03_14895: DNA methyltransferase [K13581; EC 2.1.1.72]
- NMP03_00245: response regulator transcription factor [K13584]
- NMP03_03885: response regulator [K13587; EC 2.7.13.3]
- NMP03_05435: histidine phosphotransferase family protein [K13588]
- NMP03_00325: response regulator [K13589]
